Parathyroid hormone synthesis, secretion and action - Petaurus breviceps papuanus (sugar glider)
KEGG pathway pbrv04928
Organism: Petaurus breviceps papuanus (sugar glider) (Eukaryotes > Animals > Mammals > other Metatheria)
The steps and any description are KEGG's general ones. This genome's genes are matched to them by orthology.
Class: Organismal Systems > Endocrine system

## Interactions and regulation (reference wiring, genes placed by orthology)
Key: -> activation, -| inhibition, => induced expression, =| repressed expression, --- binding, -+- dissociation, ..> indirect effect, -/- lost interaction, ... state change.
Calcium cation -> CASR
CASR -> GNAI3 group (GNAI3, GNAI2, 138175881 [GNAI], 138176031 [GNAI]); GNA11/138175163 [GNAQ]
GNAI3 group -| ADCY1 group (ADCY1, ADCY2, ADCY3, ADCY4, ADCY5, ADCY7, ADCY8, ADCY9)
ADCY1 group -> 3',5'-Cyclic AMP
GNA11/138175163 [GNAQ] -> PLCB4 group (PLCB4, PLCB1, PLCB3, PLCB2, 138164108 [PLCB])
PLCB4 group -> D-myo-Inositol 1,4,5-trisphosphate
D-myo-Inositol 1,4,5-trisphosphate -> ITPR1/ITPR3/138175799 [ITPR2]
GCM1/GCM2 => PTH
SP1 => PTH
FGF23 -> FGFR1
FGFR1 --- KL
Calcitriol -> VDR
VDR =| PTH
MAPK3/MAPK1 -> EGR1
EGR1 =| PTH
the complex of FGFR1 + KL -> MAPK3/MAPK1 (indirect effect)
MAPK3/MAPK1 -> SGK1 (phosphorylation)
MAPK3/MAPK1 -| CYP27B1 (indirect effect)
MAPK3/MAPK1 -> CYP24A1 (indirect effect)
SGK1 -> WNK4 group (WNK4, WNK2, WNK1, WNK3); NHERF1 (phosphorylation)
WNK4 group -> STK39/OXSR1 (phosphorylation)
STK39/OXSR1 -> SLC12A3 (phosphorylation)
Calcium cation -> PRKCA/PRKCB/PRKCG
PRKCA/PRKCB/PRKCG -> NHERF1 (phosphorylation)
PTH -> PTH1R
PTH1R -> ARRB2/ARRB1; GNA11/138175163 [GNAQ]; GNAS; GNA12/GNA13; GNAI3 group
PLCB4 group -> Diacylglycerol
Diacylglycerol -> PRKCA/PRKCB/PRKCG
GNA12/GNA13 -> ARHGEF1/ARHGEF11
ARHGEF1/ARHGEF11 -> RHOA/138169606 [RHOA]
RHOA/138169606 [RHOA] -> PLD2/PLD1
GNAS -> ADCY1 group
3',5'-Cyclic AMP -> PRKACA/PRKACB
PRKACA/PRKACB -> CYP27B1 (indirect effect)
PRKACA/PRKACB -| CYP24A1; MEF2A/MEF2C (indirect effect)
PRKACA/PRKACB -> NHERF1; 138154758 [EGD2]; CREB1 group (CREB1, ATF2, CREB3L4, CREB3L3, CREB3L2, CREB3, CREB3L1, ATF4, CREB5, ATF6B); RUNX2 (phosphorylation)
PRKACA/PRKACB => NR4A2 (indirect effect)
NR4A2 => FGF23
MEF2A/MEF2C => SOST
RUNX2 => MMP13
CREB1 group => TNFSF11; BCL2; CDKN1A; FOS
ARRB2/ARRB1 -> BRAF/RAF1
BRAF/RAF1 -> MAP2K1 (phosphorylation)
MAP2K1 -> MAPK3/MAPK1 (phosphorylation)
GNAI3 group -> MMP14 group (MMP14, MMP15, MMP16, MMP24, MMP25)
MMP14 group -> HBEGF
HBEGF -> EGFR
EGFR -> MAPK3/MAPK1 (indirect effect)
the complex of 138154758 [EGD2] + JUND => BGLAP; LRP5/LRP6
FOS --- RUNX2

## Genes
PLD2 (138142184): phospholipase D1/2 [K01115; EC 3.1.4.4]
PLD1 (138157778): phospholipase D1/2 [K01115; EC 3.1.4.4]
BCL2 (138170732): apoptosis regulator Bcl-2 [K02161]
PRKCA (138152611): (RefSeq) protein kinase C alpha type isoform X1 [K02677; EC 2.7.11.13]
LRP5 (138144939): low density lipoprotein receptor-related protein 5/6 [K03068]
LRP6 (138171941): low density lipoprotein receptor-related protein 5/6 [K03068]
138154758: nascent polypeptide-associated complex subunit alpha [K03626]
PRKACA (138157385): (RefSeq) cAMP-dependent protein kinase catalytic subunit alpha isoform X1 [K04345; EC 2.7.11.11]
PRKACB (138166178): (RefSeq) cAMP-dependent protein kinase catalytic subunit beta isoform X1 [K04345; EC 2.7.11.11]
GNA12 (138158667): guanine nucleotide-binding protein subunit alpha-12 [K04346]
EGFR (138157940): (RefSeq) epidermal growth factor receptor [K04361; EC 2.7.10.1]
FGFR1 (138152113): (RefSeq) fibroblast growth factor receptor 1 isoform X1 [K04362; EC 2.7.10.1]
BRAF (138160673): (RefSeq) serine\/threonine-protein kinase B-raf isoform X1 [K04365; EC 2.7.11.1]
RAF1 (138158036): (RefSeq) RAF proto-oncogene serine\/threonine-protein kinase [K04366; EC 2.7.11.1]
MAP2K1 (138169106): (RefSeq) dual specificity mitogen-activated protein kinase kinase 1 isoform X1 [K04368; EC 2.7.12.2]
MAPK3 (138142603): (RefSeq) mitogen-activated protein kinase 3 isoform X1 [K04371; EC 2.7.11.24]
MAPK1 (138171419): (RefSeq) mitogen-activated protein kinase 1 [K04371; EC 2.7.11.24]
ATF4 (138173010): cyclic AMP-dependent transcription factor ATF-4 [K04374]
FOS (138164434): proto-oncogene protein c-fos [K04379]
ARRB2 (138142172): beta-arrestin [K04439]
ARRB1 (138148212): beta-arrestin [K04439]
JUND (138143816): transcription factor jun-D [K04449]
ATF2 (138146516): cyclic AMP-dependent transcription factor ATF-2 [K04450]
MEF2C (138158823): MADS-box transcription enhancer factor 2C [K04454]
RHOA (138167109): Ras homolog gene family, member A [K04513]
138169606: Ras homolog gene family, member A [K04513]
PTH1R (138167162): parathyroid hormone receptor 1 [K04585]
CASR (138154656): calcium-sensing receptor [K04612]
GNAI3 (138162902): guanine nucleotide-binding protein G(i) subunit alpha [K04630]
GNAI2 (138167068): guanine nucleotide-binding protein G(i) subunit alpha [K04630]
138175881: guanine nucleotide-binding protein G(i) subunit alpha [K04630]
138176031: guanine nucleotide-binding protein G(i) subunit alpha [K04630]
GNAS (138149458): guanine nucleotide-binding protein G(s) subunit alpha [K04632]
138175163: guanine nucleotide-binding protein G(q) subunit alpha [K04634]
GNA11 (138174016): guanine nucleotide-binding protein subunit alpha-11 [K04635]
GNA13 (138152603): guanine nucleotide-binding protein subunit alpha-13 [K04639]
SP1 (138171648): transcription factor Sp1 [K04684]
ITPR1 (138158103): inositol 1,4,5-triphosphate receptor type 1 [K04958]
138175799: inositol 1,4,5-trisphosphate-gated calcium channel ITPR2 isoform X1 [K04959]
ITPR3 (138150079): inositol 1,4,5-triphosphate receptor type 3 [K04960]
PTH (138163392): parathyroid hormone [K05261]
TNFSF11 (138146756): tumor necrosis factor ligand superfamily member 11 [K05473]
PLCB4 (138144117): phosphatidylinositol phospholipase C, beta [K05858; EC 3.1.4.11]
PLCB1 (138144134): phosphatidylinositol phospholipase C, beta [K05858; EC 3.1.4.11]
PLCB3 (138144804): phosphatidylinositol phospholipase C, beta [K05858; EC 3.1.4.11]
138164108: phosphatidylinositol phospholipase C, beta [K05858; EC 3.1.4.11]
PLCB2 (138175384): phosphatidylinositol phospholipase C, beta [K05858; EC 3.1.4.11]
CREB1 (138151693): cyclic AMP-responsive element-binding protein 1 [K05870]
CDKN1A (138150135): cyclin-dependent kinase inhibitor 1A [K06625]
CYP24A1 (138149431): vitamin D3 24-hydroxylase [K07436; EC 1.14.15.16]
CYP27B1 (138155305): calcidiol 1-monooxygenase (25-hydroxyvitamin D3 1alpha-hydroxylase) [K07438; EC 1.14.15.18]
MMP14 (138168877): matrix metalloproteinase-14 (membrane-inserted) [K07763; EC 3.4.24.80]
MMP13 (138155553): matrix metalloproteinase-13 (collagenase 3) [K07994; EC 3.4.24.-]
MMP15 (138160819): matrix metalloproteinase-15 (membrane-inserted) [K07995; EC 3.4.24.-]
MMP16 (138160144): matrix metalloproteinase-16 (membrane-inserted) [K07996; EC 3.4.24.-]
MMP24 (138153436): matrix metalloproteinase-24 (membrane-inserted) [K08002; EC 3.4.24.-]
MMP25 (138176376): matrix metalloproteinase-25 (membrane-inserted) [K08003; EC 3.4.24.-]
ADCY1 (138166976): adenylate cyclase 1 [K08041; EC 4.6.1.1]
ADCY2 (138152866): adenylate cyclase 2 [K08042; EC 4.6.1.1]
ADCY3 (138149093): adenylate cyclase 3 [K08043; EC 4.6.1.1]
ADCY4 (138168944): adenylate cyclase 4 [K08044; EC 4.6.1.1]
ADCY5 (138143711): adenylate cyclase 5 [K08045; EC 4.6.1.1]
ADCY7 (138157069): adenylate cyclase 7 [K08047; EC 4.6.1.1]
ADCY8 (138156031): adenylate cyclase 8 [K08048; EC 4.6.1.1]
ADCY9 (138175939): adenylate cyclase 9 [K08049; EC 4.6.1.1]
HBEGF (138174149): heparin-binding EGF-like growth factor [K08523]
RXRA (138147059): retinoid X receptor alpha [K08524]
RXRB (138150051): retinoid X receptor beta [K08525]
RXRG (138166215): retinoid X receptor gamma [K08526]
VDR (138164708): vitamin D3 receptor [K08539]
NR4A2 (138155212): nuclear receptor subfamily 4 group A member 2 [K08558]
STK39 (138155434): (RefSeq) STE20\/SPS1-related proline-alanine-rich protein kinase isoform X1 [K08835; EC 2.7.11.1]
OXSR1 (138158224): (RefSeq) serine\/threonine-protein kinase OSR1 isoform X1 [K08835; EC 2.7.11.1]
WNK4 (138145934): (RefSeq) serine\/threonine-protein kinase WNK4 isoform X1 [K08867; EC 2.7.11.1]
WNK2 (138157948): (RefSeq) serine\/threonine-protein kinase WNK2 isoform X1 [K08867; EC 2.7.11.1]
WNK1 (138165928): (RefSeq) serine\/threonine-protein kinase WNK1 isoform X1 [K08867; EC 2.7.11.1]
WNK3 (138177190): (RefSeq) serine\/threonine-protein kinase WNK3 [K08867; EC 2.7.11.1]
CREB5 (138161749): cyclic AMP-responsive element-binding protein 5 [K09047]
CREB3L4 (138153782): cyclic AMP-responsive element-binding protein 3 [K09048]
CREB3L3 (138160152): cyclic AMP-responsive element-binding protein 3 [K09048]
CREB3L2 (138160382): cyclic AMP-responsive element-binding protein 3 [K09048]
CREB3 (138162024): cyclic AMP-responsive element-binding protein 3 [K09048]
CREB3L1 (138163876): cyclic AMP-responsive element-binding protein 3 [K09048]
ATF6B (138150008): cyclic AMP-dependent transcription factor ATF-6 beta [K09049]
EGR1 (138174121): early growth response protein 1 [K09203]
MEF2A (138169215): MADS-box transcription enhancer factor 2A [K09260]
RUNX2 (138144531): runt-related transcription factor 2 [K09278]
ARHGEF1 (138161884): Rho guanine nucleotide exchange factor 1 [K12330]
ARHGEF11 (138141955): Rho guanine nucleotide exchange factor 11 [K12331]
PDE4C (138143333): cAMP-specific phosphodiesterase 4 [K13293; EC 3.1.4.53]
PDE4A (138157481): cAMP-specific phosphodiesterase 4 [K13293; EC 3.1.4.53]
138164887: cAMP-specific phosphodiesterase 4 [K13293; EC 3.1.4.53]
138165259: cAMP-specific phosphodiesterase 4 [K13293; EC 3.1.4.53]
PDE4D (138167454): cAMP-specific phosphodiesterase 4 [K13293; EC 3.1.4.53]
SGK1 (138153201): (RefSeq) serine\/threonine-protein kinase Sgk1 isoform X1 [K13302; EC 2.7.11.1]
NHERF1 (138152549): sodium/hydrogen exchange regulatory cofactor NHE-RF1 [K13365]
SLC12A3 (138176858): solute carrier family 12 (sodium/chloride transporter), member 3 [K14426]
KL (138155555): klotho [K14756; EC 3.2.1.31]
SOST (138145786): sclerostin [K16834]
PRKCB (138175800): (RefSeq) protein kinase C beta type isoform X1 [K19662; EC 2.7.11.13]
PRKCG (138173391): (RefSeq) protein kinase C gamma type [K19663; EC 2.7.11.13]
GCM1 (138148001): chorion-specific transcription factor GCM [K21598]
GCM2 (138173414): chorion-specific transcription factor GCM [K21598]
FGF23 (138171869): fibroblast growth factor 23 [K22428]
BGLAP (138176772): osteocalcin [K22609]
